Spliceosome - Leucoraja erinaceus (little skate)
KEGG pathway leri03040
Organism: Leucoraja erinaceus (little skate) (Eukaryotes > Animals > other Vertebrates > Cartilaginous fishes)
The steps and any description are KEGG's general ones. This genome's genes are matched to them by orthology.
Class: Genetic Information Processing > Transcription

After transcription, eukaryotic mRNA precursors contain protein-coding exons and noncoding introns. In the following splicing, introns are excised and exons are joined by a macromolecular complex, the spliceosome. The standard spliceosome is made up of five small nuclear ribonucleoproteins (snRNPs), U1, U2, U4, U5, and U6 snRNPs, and several spliceosome-associated proteins (SAPs). Spliceosomes are not a simple stable complex, but a dynamic family of particles that assemble on the mRNA precursor and help fold it into a conformation that allows transesterification to proceed. Various spliceosome forms (e.g. A-, B- and C-complexes) have been identified.

## Genes
* 129695204: heat shock cognate 71 kDa protein-like [K03283]
* 129695205: heat shock cognate 71 kDa protein-like [K03283]
* 129695206: heat shock cognate 71 kDa protein-like [K03283]
* 129695207: heat shock cognate 71 kDa protein-like [K03283]
* 129695208: heat shock cognate 71 kDa protein-like [K03283]
* 129695210: heat shock cognate 71 kDa protein-like [K03283]
* 129700076: heat shock cognate 71 kDa protein-like [K03283]
* 129712322: heat shock cognate 71 kDa protein [K03283]
* 129712323: heat shock cognate 71 kDa protein-like [K03283]
* snw1 (129700029): SNW domain-containing protein 1 [K06063]
* ppie (129709785): peptidyl-prolyl cis-trans isomerase E isoform X1 [K09564; EC 5.2.1.8]
* ppih (129711704): peptidyl-prolyl cis-trans isomerase H isoform X1 [K09567; EC 5.2.1.8]
* snrpb (129707190): small nuclear ribonucleoprotein B and B' [K11086]
* snrpd1 (129711213): small nuclear ribonucleoprotein D1 [K11087]
* snrpd3 (129709500): small nuclear ribonucleoprotein D3 [K11088]
* snrpa (129714212): U1 small nuclear ribonucleoprotein A [K11091]
* snrpa1 (129712510): U2 small nuclear ribonucleoprotein A' [K11092]
* snrnp70 (129713998): U1 small nuclear ribonucleoprotein 70kDa [K11093]
* snrpb2 (129706116): U2 small nuclear ribonucleoprotein B'' [K11094]
* snrpc (129709766): U1 small nuclear ribonucleoprotein C [K11095]
* snrpd2 (129714092): small nuclear ribonucleoprotein D2 [K11096]
* snrpe (129708875): small nuclear ribonucleoprotein E [K11097]
* snrpf (129707635): small nuclear ribonucleoprotein F [K11098]
* lsm2 (129693605): U6 snRNA-associated Sm-like protein LSm2 [K12621]
* lsm3 (129704656): U6 snRNA-associated Sm-like protein LSm3 [K12622]
* lsm4 (129711040): U6 snRNA-associated Sm-like protein LSm4 [K12623]
* lsm5 (129696082): U6 snRNA-associated Sm-like protein LSm5 [K12624]
* lsm6 (129703678): U6 snRNA-associated Sm-like protein LSm6 [K12625]
* lsm7 (129710925): U6 snRNA-associated Sm-like protein LSm7 [K12626]
* 129695824: U6 snRNA-associated Sm-like protein LSm8 [K12627]
* lsm8 (129706502): U6 snRNA-associated Sm-like protein LSm8 [K12627]
* prpf4 (129712148): U4/U6 small nuclear ribonucleoprotein PRP4 [K12662]
* ppil1 (129708697): peptidyl-prolyl cis-trans isomerase-like 1 [K12733; EC 5.2.1.8]
* hnrnpa3 (129698711): heterogeneous nuclear ribonucleoprotein A3 isoform X1 [K12741]
* ddx46 (129701786): probable ATP-dependent RNA helicase DDX46 isoform X1 [K12811; EC 5.6.2.7]
* dhx16 (129714824): pre-mRNA-splicing factor ATP-dependent RNA helicase DHX16 [K12813; EC 5.6.2.6]
* dhx38 (129705409): pre-mRNA-splicing factor ATP-dependent RNA helicase PRP16 [K12815; EC 5.6.2.6]
* cdc40 (129696873): pre-mRNA-processing factor 17 [K12816]
* prpf18 (129707969): pre-mRNA-splicing factor 18 [K12817]
* 129707970: pre-mRNA-splicing factor 18 [K12817]
* dhx8 (129710294): ATP-dependent RNA helicase DHX8 [K12818; EC 5.6.2.6]
* slu7 (129701634): pre-mRNA-processing factor SLU7 [K12819]
* dhx15 (129698862): pre-mRNA-splicing factor ATP-dependent RNA helicase DHX15 isoform X1 [K12820; EC 5.6.2.6]
* prpf40a (129698794): pre-mRNA-processing factor 40 [K12821]
* rbm25b (129700497): RNA-binding protein 25 [K12822]
* ddx5 (129708175): probable ATP-dependent RNA helicase DDX5 [K12823; EC 5.6.2.7]
* tcerg1b (129701423): transcription elongation regulator 1 [K12824]
* sf3a1 (129709434): splicing factor 3A subunit 1 [K12825]
* sf3a2 (129711134): splicing factor 3A subunit 2 [K12826]
* sf3a3 (129709683): splicing factor 3A subunit 3 [K12827]
* sf3b1 (129698662): splicing factor 3B subunit 1 [K12828]
* sf3b2 (129694662): splicing factor 3B subunit 2 [K12829]
* sf3b3 (129705229): splicing factor 3B subunit 3 [K12830]
* sf3b5 (129699393): splicing factor 3B subunit 5 [K12832]
* sf3b6 (129697122): pre-mRNA branch site protein p14 [K12833]
* phf5a (129713859): PHD finger-like domain-containing protein 5A [K12834]
* ddx42 (129710245): ATP-dependent RNA helicase DDX42 isoform X1 [K12835; EC 5.6.2.7]
* u2af1 (129703089): splicing factor U2AF 35 kDa subunit [K12836]
* 129708380: splicing factor U2AF 65 kDa subunit [K12837]
* 129716019: poly(U)-binding-splicing factor PUF60 [K12838]
* smndc1 (129704088): survival of motor neuron-related-splicing factor 30 [K12839]
* rbm17 (129707954): splicing factor 45 [K12840]
* cherp (129711226): calcium homeostasis endoplasmic reticulum protein [K12841]
* 129701999: U2-associated protein SR140 [K12842]
* u2surp (129703316): U2-associated protein SR140 [K12842]
* prpf3 (129693530): U4/U6 small nuclear ribonucleoprotein PRP3 [K12843]
* snu13b (129706920): U4/U6 small nuclear ribonucleoprotein SNU13 [K12845]
* snrnp27 (129713433): U4/U6.U5 tri-snRNP-associated protein 3 [K12846]
* usp39 (129713418): U4/U6.U5 tri-snRNP-associated protein 2 [K12847]
* zmat2 (129701541): U4/U6.U5 tri-snRNP component SNU23 [K12848]
* prpf38a (129700925): pre-mRNA-splicing factor 38A [K12849]
* prpf38b (129701250): pre-mRNA-splicing factor 38B [K12850]
* eftud2 (129710377): 116 kDa U5 small nuclear ribonucleoprotein component [K12852]
* snrnp200 (129713153): U5 small nuclear ribonucleoprotein 200 kDa helicase [K12854; EC 5.6.2.6]
* prpf6 (129707506): pre-mRNA-processing factor 6 [K12855]
* prpf8 (129710836): pre-mRNA-processing factor 8 [K12856]
* txnl4a (129696672): U5 snRNP protein, DIM1 family [K12859]
* cdc5l (129697218): cell division cycle 5-like protein [K12860]
* bcas2 (129708594): pre-mRNA-splicing factor SPF27 isoform X1 [K12861]
* plrg1 (129697056): pleiotropic regulator 1 [K12862]
* cwc15 (129698272): protein CWC15 [K12863]
* ctnnbl1 (129707405): beta-catenin-like protein 1 [K12864]
* wbp11 (129713827): WW domain-binding protein 11 [K12866]
* xab2 (129714371): pre-mRNA-splicing factor SYF1 [K12867]
* syf2 (129709762): pre-mRNA-splicing factor SYF2 [K12868]
* crnkl1 (129699320): crooked neck [K12869]
* isy1 (129704835): pre-mRNA-splicing factor ISY1 [K12870]
* ccdc12 (129695166): coiled-coil domain-containing protein 12 [K12871]
* rbm22 (129701562): pre-mRNA-splicing factor RBM22/SLT11 [K12872]
* bud31 (129706683): bud site selection protein 31 [K12873]
* aqr (129700314): intron-binding protein aquarius [K12874]
* rbm8a (129695051): RNA-binding protein 8A [K12876]
* magoh (129700995): protein mago nashi [K12877]
* thoc1 (129696351): THO complex subunit 1 [K12878]
* thoc2 (129702041): THO complex subunit 2 [K12879]
* thoc3 (129701690): THO complex subunit 3 [K12880]
* alyref (129708185): THO complex subunit 4 [K12881]
* 129695625: nuclear cap-binding protein subunit 1 [K12882]
* ncbp2 (129703257): nuclear cap-binding protein subunit 2 [K12883]
* 129694436: heterogeneous nuclear ribonucleoprotein C1/C2 [K12884]
* rbmx (129702266): heterogeneous nuclear ribonucleoprotein G [K12885]
* hnrnpk (129695735): heterogeneous nuclear ribonucleoprotein K [K12886]
* hnrnpua (129699462): heterogeneous nuclear ribonucleoprotein U [K12888]
* 129710514: serine/arginine-rich splicing factor 1 [K12890]
* 129708445: serine/arginine-rich splicing factor 2/8 [K12891]
* srsf3b (129708794): serine/arginine-rich splicing factor 3b [K12892]
* 129713976: serine/arginine-rich splicing factor 3 [K12892]
* 129700374: serine/arginine-rich splicing factor 4/5/6 [K12893]
* 129700375: serine/arginine-rich splicing factor 4/5/6 [K12893]
* 129700377: serine/arginine-rich splicing factor 4/5/6 [K12893]
* srsf6a (129707555): serine and arginine rich splicing factor 6a [K12893]
* 129709887: serine/arginine-rich splicing factor 4/5/6 [K12893]
* 129714139: serine/arginine-rich splicing factor 4/5/6 [K12893]
* 129699504: serine/arginine-rich splicing factor 7 [K12896]
* srsf7a (129714257): serine and arginine rich splicing factor 7a [K12896]
* 129709950: serine/arginine-rich splicing factor 10 [K12900]
* eif4a3 (129699494): eukaryotic initiation factor 4A-III [K13025; EC 5.6.2.7]
* 129715846: splicing factor 1 [K13095]
* bud13 (129712371): pre-mRNA-splicing factor CWC26 [K13106]
* rbmx2 (129702166): RNA-binding motif protein, X-linked 2 [K13107]
* snip1 (129709598): smad nuclear-interacting protein 1 [K13108]
* thoc5 (129709456): THO complex subunit 5 [K13174]
* thoc7 (129704490): THO complex subunit 7 [K13176]
* 129695973: U2 spliceosomal RNA [K14277]
* 129696831: U2 spliceosomal RNA [K14277]
* 129711784: U2 spliceosomal RNA [K14277]
* 129715737: U2 spliceosomal RNA [K14277]
* 129716234: U2 spliceosomal RNA [K14277]
* 129704946: U4 spliceosomal RNA [K14278]
* 129699908: U5 spliceosomal RNA [K14279]
* 129699909: U5 spliceosomal RNA [K14279]
* 129695976: U6 spliceosomal RNA [K14280]
* 129700636: U6 spliceosomal RNA [K14280]
* casc3 (129710186): protein CASC3 [K14323]
* 129709125: serine/arginine-rich splicing factor 9 [K21123]
* cwc25 (129710091): pre-mRNA-splicing factor CWC25 [K28450]
* yju2 (129711283): splicing factor YJU2 [K28527]
